Pathway: Flagellar assembly - Azospirillum thiophilum
KEGG pathway ati02040
Organism: Azospirillum thiophilum (Prokaryotes > Bacteria > Alphaproteobacteria > Azospirillum)
Derived from the reference map by orthology, which does not show that the pathway is active here.
Class: Cellular Processes > Cell motility

## Genes
- AL072_10375: flagellar hook-basal body protein FliE [K02408]
- AL072_28505: hypothetical protein [K02408]
- AL072_20460: flagellar M-ring protein FliF [K02409]
- AL072_28405: flagellar M-ring protein FliF [K02409]
- AL072_03550: flagellar motor switch protein FliG [K02410]
- AL072_28430: flagellar motor switch protein FliG [K02410]
- AL072_20465: flagellar assembly protein FliH [K02411]
- AL072_28410: flagellar assembly protein FliH [K02411]
- fliI (AL072_24480): ATP synthase [K02412; EC 7.4.2.8]
- AL072_28490: ATP synthase [K02412; EC 7.4.2.8]
- AL072_24475: hypothetical protein [K02413]
- AL072_10520: flagellar hook-length control protein [K02414]
- AL072_28380: hypothetical protein [K02414]
- AL072_09330: hypothetical protein [K02415]
- AL072_10585: flagellar basal body protein FliL [K02415]
- AL072_21340: flagellar basal body rod protein [K02415]
- AL072_28370: hypothetical protein [K02415]
- AL072_28400: flagellar basal body protein FliL [K02415]
- AL072_10590: flagellar motor switch protein FliM [K02416]
- fliM (AL072_28395): flagellar motor switch protein FliM [K02416]
- AL072_20470: flagellar motor switch protein FliN [K02417]
- AL072_20955: flagellar motor switch protein FliN [K02417]
- AL072_28415: flagellar motor switch protein FliN [K02417]
- AL072_10345: flagellar biosynthesis protein flip [K02419]
- AL072_28420: flagellar biosynthetic protein flip [K02419]
- AL072_03795: flagellar biosynthesis protein FliQ [K02420]
- AL072_10380: flagellar biosynthesis protein [K02420]
- AL072_28510: flagellar biosynthesis protein FliQ [K02420]
- AL072_10385: flagellar biosynthesis protein FliR [K02421]
- AL072_28535: flagellar biosynthesis protein [K02421]
- flhA (AL072_20485): flagellar biosynthesis protein FlhA [K02400]
- flhA (AL072_28530): flagellar biosynthesis protein FlhA [K02400]
- AL072_10390: flagellar biosynthesis protein [K02401]
- AL072_28540: flagellar biosynthesis protein [K02401]
- AL072_10570: flagellin biosynthesis protein FlgA [K02386]
- AL072_28360: flagellin biosynthesis protein FlgA [K02386]
- AL072_10365: flagellar biosynthesis protein FlgB [K02387]
- AL072_28495: flagellar biosynthesis protein FlgG [K02387]
- AL072_10370: flagellar biosynthesis protein FlgC [K02388]
- AL072_19695: flagellar biosynthesis protein FlgG [K02388]
- AL072_28500: flagellar biosynthesis protein FlgC [K02388]
- AL072_10515: flagellar biosynthesis protein FlgD [K02389]
- AL072_14275: flagellar biosynthesis protein FlgD [K02389]
- AL072_28375: flagellar biosynthesis protein FlgD [K02389]
- AL072_14280: flagellar hook-basal body protein [K02390]
- AL072_19730: flagellar hook protein [K02390]
- AL072_31420: flagellar hook protein [K02390]
- AL072_10580: flagellar biosynthesis protein FlgF [K02391]
- AL072_31440: flagellar biosynthesis protein FlgG [K02391]
- flgG (AL072_10575): flagellar biosynthesis protein FlgG [K02392]
- flgG (AL072_31445): flagellar biosynthesis protein FlgG [K02392]
- AL072_10565: flagellar biosynthesis protein FlgH [K02393]
- AL072_28365: flagellar biosynthesis protein FlgH [K02393]
- flgI (AL072_10535): flagellar biosynthesis protein FlgA [K02394]
- flgI (AL072_31405): flagellar biosynthesis protein FlgA [K02394]
- AL072_10530: flagellar biosynthesis protein FlgJ [K02395]
- AL072_31400: flagellar biosynthesis protein FlgJ [K02395]
- AL072_14295: flagellar biosynthesis protein FlgK [K02396]
- AL072_19725: flagellar hook protein [K02396]
- AL072_31415: flagellar hook protein [K02396]
- AL072_14300: flagellar biosynthesis protein FlgL [K02397]
- AL072_31410: flagellar hook protein [K02397]
- AL072_00765: flagellin [K02406]
- AL072_14305: flagellin [K02406]
- AL072_19645: flagellin [K02406]
- AL072_28450: flagellin [K02406]
- AL072_14310: flagellar hook protein FliD [K02407]
- AL072_14315: flagellar biosynthesis protein FliS [K02422]
- AL072_05035: flagellar motor protein MotA [K02556]
- AL072_20475: flagellar motor protein MotA [K02556]
- AL072_31430: flagellar motor protein MotA [K02556]
- AL072_10325: flagellar motor protein MotB [K02557]
- AL072_13365: chemotaxis protein MotB [K02557]
- AL072_31425: chemotaxis protein [K02557]
- AL072_27405: amino acid ABC transporter substrate-binding protein [K02424]
- AL072_09785: RNA polymerase subunit sigma [K03086]
- AL072_03630: RNA polymerase subunit sigma-54 [K03092]
- AL072_20480: AAA family ATPase [K10943]

## Related pathways
- Bacterial chemotaxis; Bacterial secretion system
